Cobalamine/B12 biosynthesis in Hydrogenovibrio crunogenus SP-41

Genome GCF_004786015.1 (Gammaproteobacteria); 2 of 24 orthologous groups present.

- CysG, Uroporphyrinogen-III C-methyltransferase (COG0007; EC 2.1.1.107): GHNINEIG_RS06120 (WP_135795827.1, 473 aa)
- BtuR, ATP:corrinoid adenosyltransferase (COG2109; EC 2.5.1.17): GHNINEIG_RS07235 (WP_135796028.1, 204 aa)
Not found in this genome: CobF (COG2243), CobJ (COG1010), CobM (COG2875), CobK (COG2099), CobL (COG2241), CobL (COG2242), CobH (COG2082), CobB (COG1797), CobN (COG1429), CobT2 (COG4547), PduO (COG2096), CobQ (COG1492), CbiB (COG1270), CobY (COG2266), CobU (COG2087), CobS (COG0368), CbiK (COG4822), SirB (COG2138), CbiG (COG2073), CbiD (COG1903), CobT (COG2038), CbiZ (COG1865)
